Target: IFNL1
Organism: Homo sapiens
Evidence: text mining, prediction, high-throughput screens or automatic expansion of pathway diagrams; not curated as such by hand
Identifier: Q8IU54
Protein name: Interferon lambda-1

Text-mined or predicted regulation:
Transcription factors without a cited paper, each regulates transcription of IFNL1: CEBPA, EGR1 [PAZAR, DoRothEA confidence D]